Pathway: Valine, leucine and isoleucine biosynthesis - Carassius gibelio (silver crucian carp)
KEGG pathway cgib00290
Organism: Carassius gibelio (silver crucian carp) (Eukaryotes > Animals > Fishes > Cypriniformes)
Genes are placed on KEGG's reference pathway by orthology. The organism may not use every step.
Class: Metabolism > Amino acid metabolism

Reactions
- 3-Methyl-2-oxobutanoic acid => L-Valine. L-Valine + 2-Oxoglutarate <=> 3-Methyl-2-oxobutanoic acid + L-Glutamate (R01214, EC 2.6.1.42). Catalysed by branched-chain amino acid aminotransferase: 127949023, 127953658, 127956780, 127974905.
- (S)-3-Methyl-2-oxopentanoic acid => L-Isoleucine. L-Isoleucine + 2-Oxoglutarate <=> (S)-3-Methyl-2-oxopentanoic acid + L-Glutamate (R02199, EC 2.6.1.42). Catalysed by branched-chain amino acid aminotransferase: 127949023, 127953658, 127956780, 127974905.
- L-Threonine => 2-Oxobutanoate. L-Threonine <=> 2-Oxobutanoate + Ammonia (R00996, EC 4.3.1.19). Catalysed by threonine dehydratase: 128026629; L-serine/L-threonine ammonia-lyase: sdsl (127975941).
- L-Leucine <=> 4-Methyl-2-oxopentanoate. L-Leucine + 2-Oxoglutarate <=> 4-Methyl-2-oxopentanoate + L-Glutamate (R01090, EC 2.6.1.42). Catalysed by branched-chain amino acid aminotransferase: 127949023, 127953658, 127956780, 127974905.

Compounds on the reference map, across all species
Pyruvate; Acetyl-CoA; 2-Oxobutanoate; L-Leucine; 3-Methyl-2-oxobutanoic acid; L-Valine; L-Threonine; 4-Methyl-2-oxopentanoate; L-Isoleucine; (S)-3-Methyl-2-oxopentanoic acid; 2-Methylmaleate; alpha-Isopropylmalate; (R)-2-Methylmalate; 2-Isopropylmaleate; 3-Hydroxy-3-methyl-2-oxobutanoic acid; (2S)-2-Isopropyl-3-oxosuccinate; (R)-2,3-Dihydroxy-3-methylbutanoate; (2R,3S)-3-Isopropylmalate; (S)-2-Aceto-2-hydroxybutanoate; (R)-2,3-Dihydroxy-3-methylpentanoate; (S)-2-Acetolactate; D-erythro-3-Methylmalate; (R)-3-Hydroxy-3-methyl-2-oxopentanoate

Related pathways
- Glycine, serine and threonine metabolism; Valine, leucine and isoleucine degradation; Pyruvate metabolism
